A KEGG organism pathway
Organism: Salinimonas iocasae (Prokaryotes > Bacteria > other Gammaproteobacteria > Salinimonas)
Derived from the reference map by orthology, which does not show that the pathway is active here.

## Genes
tolC (FBQ74_14605): outer membrane channel protein TolC [K12340]
gspD (FBQ74_16545): type II secretion system protein GspD [K02453]
gspC (FBQ74_16540): type II secretion system protein GspC [K02452]
gspF (FBQ74_16555): type II secretion system protein GspF [K02455]
gspG (FBQ74_16560): type II secretion system protein GspG [K02456]
gspH (FBQ74_16565): type II secretion system protein GspH [K02457]
gspI (FBQ74_16570): type II secretion system protein GspI [K02458]
gspJ (FBQ74_16575): type II secretion system protein GspJ [K02459]
FBQ74_16580: general secretion pathway protein GspK [K02460]
gspL (FBQ74_16585): type II secretion system protein GspL [K02461]
FBQ74_16590: type II secretion system protein M [K02462]
gspE (FBQ74_16550): type II secretion system protein GspE [K02454; EC 7.4.2.8]
FBQ74_17360: type II secretion system protein E [K02454; EC 7.4.2.8]
secD (FBQ74_05395): protein translocase subunit SecD [K03072]
secF (FBQ74_05400): protein translocase subunit SecF [K03074]
secE (FBQ74_01850): preprotein translocase subunit SecE [K03073]
secG (FBQ74_09035): preprotein translocase subunit SecG [K03075]
secY (FBQ74_02390): preprotein translocase subunit SecY [K03076]
yajC (FBQ74_05390): preprotein translocase subunit YajC [K03210]
yidC (FBQ74_17170): membrane protein insertase YidC [K03217]
secA (FBQ74_04460): preprotein translocase subunit SecA [K03070; EC 7.4.2.8]
ftsY (FBQ74_02055): signal recognition particle-docking protein FtsY [K03110]
secB (FBQ74_15450): protein-export chaperone SecB [K03071]
FBQ74_11735: signal recognition particle protein [K03106; EC 3.6.5.4]
tatA (FBQ74_15360): twin-arginine translocase TatA/TatE family subunit [K03116]
tatB (FBQ74_15355): Sec-independent protein translocase subunit TatB [K03117]
tatC (FBQ74_15350): twin-arginine translocase subunit TatC [K03118]

This pathway is Bacterial secretion system - Salinimonas iocasae.
KEGG pathway salk03070
Class: Environmental Information Processing > Membrane transport

Gram-negative bacteria secrete a wide range of proteins whose functions include biogenesis of organelles, such as pilli and flagella, nutrient acquisition, virulence, and efflux of drugs and other toxins. Six distinct secretion systems have been shown to mediate protein export through the inner and outer membranes of Gram-negative bacteria. These pathways are highly conserved throughout the Gram-negative bacterial species. In Gram-positive bacteria, secreted proteins are commonly translocated across the single membrane by the Sec pathway or the two-arginine (Tat) pathway.
